Phosphate and sulfur in Afipia broomeae ATCC 49717
Subsystem of EMBL GEMs Afipia broomeae ATCC 49717, a genome-scale metabolic model of Afipia broomeae ATCC 49717. It holds 8 reactions and 2 genes.
The model file names no subsystems; reactions are grouped by the subsystem or pathway that their identifiers have in BiGG, VMH, KEGG or MetaCyc, so a group may be only a fragment of its pathway.

- O2 + Ethanesulfonate + Flavin mononucleotide reduced => Acetaldehyde + FMN + H+ + H2O + Sulfite in the cytosol. FMN dependent monooxygenase  ethanesulfonate, encoded by WP_006023587.1.
- 4 H+ + 3 Nicotinamide adenine dinucleotide phosphate - reduced + Sulfite => 3 H2O + Hydrogen sulfide + 3 Nicotinamide adenine dinucleotide phosphate in the cytosol. Sulfite reductase  NADPH2 (EC 1.8.1.2), encoded by WP_006020594.1.
- Methanesulfonate + O2 + Flavin mononucleotide reduced => Formaldehyde + FMN + H+ + H2O + Sulfite in the cytosol. FmnRD dependent monooxygenase  methanesulfonate, encoded by WP_006023587.1.
- O2 + Butanesulfonate + Flavin mononucleotide reduced => Butanal + FMN + H+ + H2O + Sulfite in the cytosol. FMN dependent monooxygenase  butanesulfonate, encoded by WP_006023587.1.
- O2 + Flavin mononucleotide reduced + Hexanesulfonate => FMN + H+ + H2O + Sulfite + Hexanal in the cytosol. FMN dependent monooxygenase  hexanesulfonate, encoded by WP_006023587.1.
- O2 + Taurine + Flavin mononucleotide reduced => FMN + H+ + H2O + Sulfite + Aminoacetaldehyde in the cytosol. FMN dependent monooxygenase  taurine, encoded by WP_006023587.1.
- O2 + Flavin mononucleotide reduced + Sulfoacetate => FMN + Glyoxylate + H+ + H2O + Sulfite in the cytosol. FMN dependent monooxygenase  sulfoacetate, encoded by WP_006023587.1.
- O2 + Flavin mononucleotide reduced + Isethionate => FMN + Glycolaldehyde + H+ + H2O + Sulfite in the cytosol. FMN dependent monooxygenase  isethionate, encoded by WP_006023587.1.